MapMan bin: Coenzyme metabolism > chlorophyll metabolism > chlorophyll biosynthesis > divinyl chlorophyllide-a 8-vinyl-reductase (DVR)
Species: Eucalyptus grandis
Database: MapMan bin assignment (PLAZA 5.0)
Identifier: 7.13.1.7
Parent bin: Coenzyme metabolism > chlorophyll metabolism > chlorophyll biosynthesis

Genes assigned to this bin (1):
- LOC104415041 (divinyl chlorophyllide a 8-vinyl-reductase, chloroplastic)
